Tricarboxylic acid cycle in Nocardia panacis

Class: Carbohydrate metabolism. Proteins placed by automatic annotation (unreviewed entries).

Sub-pathway: succinyl-CoA from 2-oxoglutarate (dehydrogenase route)
Step 1 of 1: dihydrolipoyllysine-residue succinyltransferase (EC 2.3.1.61); oxoglutarate dehydrogenase (succinyl-transferring) (EC 1.2.4.2). Genes: D5S18_01880 (A0A3A4KJI6)
  N(6)-[(R)-dihydrolipoyl]-L-lysyl-[protein] + succinyl-CoA = N(6)-[(R)-S(8)-succinyldihydrolipoyl]-L-lysyl-[protein] + CoA [RHEA:15213]
  N(6)-[(R)-lipoyl]-L-lysyl-[protein] + 2-oxoglutarate + H(+) = N(6)-[(R)-S(8)-succinyldihydrolipoyl]-L-lysyl-[protein] + CO2 [RHEA:12188]

Sub-pathway: succinate from succinyl-CoA (ligase route)
Step 1 of 1: succinate--CoA ligase (ADP-forming) (EC 6.2.1.5); succinate--CoA ligase (GDP-forming) (EC 6.2.1.4). Genes: sucC (D5S18_08835, A0A3A4KLJ0), sucD (D5S18_08830, A0A3A4KM61)
  succinate + ATP + CoA = succinyl-CoA + ADP + phosphate [RHEA:17661]
  GTP + succinate + CoA = succinyl-CoA + GDP + phosphate [RHEA:22120]

Sub-pathway: fumarate from succinate (eukaryal route)
Step 1 of 1: succinate dehydrogenase (EC 1.3.5.1). Genes: D5S18_24060 (A0A3A4K2T6)
  a quinone + succinate = fumarate + a quinol [RHEA:40523]

Sub-pathway: (S)-malate from fumarate
Step 1 of 1: fumarate hydratase (EC 4.2.1.2). Genes: fumC (D5S18_13590, A0A3A4JY45)
  (S)-malate = fumarate + H2O [RHEA:12460]

Sub-pathway: oxaloacetate from (S)-malate (quinone route)
Step 1 of 1: malate dehydrogenase (quinone) (EC 1.1.5.4). Genes: mqo (D5S18_15230, A0A3A4KL96)
  (S)-malate + a quinone = a quinol + oxaloacetate [RHEA:46012]

Sub-pathway: isocitrate from oxaloacetate
Step 1 of 2: citrate synthase (unknown stereospecificity) (EC 2.3.3.16); citrate (Si)-synthase (EC 2.3.3.1). Genes: D5S18_04605 (A0A3A4KE39), D5S18_04875 (A0A3A4KNJ2)
  oxaloacetate + acetyl-CoA + H2O = citrate + CoA + H(+) [RHEA:16845]
Step 2 of 2: aconitate hydratase (EC 4.2.1.3); 2-methylisocitrate dehydratase (EC 4.2.1.99). Genes: D5S18_33075 (A0A3A4JRI0)
  citrate = D-threo-isocitrate [RHEA:10336]
  (2S,3R)-3-hydroxybutane-1,2,3-tricarboxylate = 2-methyl-cis-aconitate + H2O [RHEA:17941]

Not placed at a step:
Other members. Genes: D5S18_04595 (A0A3A4KRQ7)
